Pathway: Thiamine metabolism - Desulfobacca acetoxidans
KEGG pathway dao00730
Organism: Desulfobacca acetoxidans (Prokaryotes > Bacteria > Thermodesulfobacteriota > Desulfobacca)
The steps and any description are KEGG's general ones. This genome's genes are matched to them by orthology.
Only part of this genome's gene assignments is listed here.
Class: Metabolism > Metabolism of cofactors and vitamins

[Thiamine biosynthesis, archaea, AIR (+ NAD+) => TMP/TPP (module M00896, complete in this genome)]
1. Glycine + NAD+ => ADP-5-ethyl-4-methylthiazole-2-carboxylate. NAD+ + Glycine + Hydrogen sulfide <=> Nicotinamide + ADP-5-ethyl-4-methylthiazole-2-carboxylate + 3 H2O (R12026, EC 2.4.2.59). Catalysed by sulfide-dependent adenosine diphosphate thiazole synthase: Desac_0998.
2. ADP-5-ethyl-4-methylthiazole-2-carboxylate => 2-(2-Carboxy-4-methylthiazol-5-yl)ethyl phosphate. Reaction R10711.
3. New starting compound: Aminoimidazole ribotide => 4-Amino-2-methyl-5-(phosphooxymethyl)pyrimidine. Aminoimidazole ribotide + S-Adenosyl-L-methionine <=> 4-Amino-2-methyl-5-(phosphooxymethyl)pyrimidine + 5'-Deoxyadenosine + L-Methionine + Formate + CO (R03472, EC 4.1.99.17). Catalysed by phosphomethylpyrimidine synthase: Desac_2698.
4. 4-Amino-2-methyl-5-(phosphooxymethyl)pyrimidine => 4-Amino-5-hydroxymethyl-2-methylpyrimidine diphosphate. ATP + 4-Amino-2-methyl-5-(phosphooxymethyl)pyrimidine <=> ADP + 4-Amino-5-hydroxymethyl-2-methylpyrimidine diphosphate (R04509, EC 2.7.4.7). Catalysed by hydroxymethylpyrimidine kinase / phosphomethylpyrimidine kinase / thiamine-phosphate diphosphorylase: Desac_0182.
5. 4-Amino-5-hydroxymethyl-2-methylpyrimidine diphosphate + 2-(2-Carboxy-4-methylthiazol-5-yl)ethyl phosphate => Thiamin monophosphate. 4-Amino-5-hydroxymethyl-2-methylpyrimidine diphosphate + 2-(2-Carboxy-4-methylthiazol-5-yl)ethyl phosphate <=> Thiamin monophosphate + Diphosphate + CO2 (R10712, EC 2.5.1.3). Catalysed by thiamine-phosphate pyrophosphorylase: Desac_2576; hydroxymethylpyrimidine kinase / phosphomethylpyrimidine kinase / thiamine-phosphate diphosphorylase: Desac_0182.
6. Thiamin monophosphate => Thiamin diphosphate. ATP + Thiamin monophosphate <=> ADP + Thiamin diphosphate (R00617, EC 2.7.4.16). Catalysed by thiamine-monophosphate kinase: Desac_0451.

[Thiamine salvage pathway, HMP/HET => TMP (module M00899, complete in this genome)]
1. 5-(2-Hydroxyethyl)-4-methylthiazole => 4-Methyl-5-(2-phosphooxyethyl)thiazole. ATP + 5-(2-Hydroxyethyl)-4-methylthiazole <=> ADP + 4-Methyl-5-(2-phosphooxyethyl)thiazole (R04448, EC 2.7.1.50). Catalysed by hydroxyethylthiazole kinase: Desac_2577.
2. New starting compound: 4-Amino-5-hydroxymethyl-2-methylpyrimidine => 4-Amino-2-methyl-5-(phosphooxymethyl)pyrimidine. ATP + 4-Amino-5-hydroxymethyl-2-methylpyrimidine <=> ADP + 4-Amino-2-methyl-5-(phosphooxymethyl)pyrimidine (R03471, EC 2.7.1.49). Catalysed by hydroxymethylpyrimidine kinase / phosphomethylpyrimidine kinase / thiamine-phosphate diphosphorylase: Desac_0182.
3. 4-Amino-2-methyl-5-(phosphooxymethyl)pyrimidine => 4-Amino-5-hydroxymethyl-2-methylpyrimidine diphosphate. Reaction R04509 (Desac_0182), as in step 4 of module M00896.
4. 4-Amino-5-hydroxymethyl-2-methylpyrimidine diphosphate + 4-Methyl-5-(2-phosphooxyethyl)thiazole => Thiamin monophosphate. 4-Amino-5-hydroxymethyl-2-methylpyrimidine diphosphate + 4-Methyl-5-(2-phosphooxyethyl)thiazole <=> Diphosphate + Thiamin monophosphate (R03223, EC 2.5.1.3). Catalysed by thiamine-phosphate pyrophosphorylase: Desac_2576; hydroxymethylpyrimidine kinase / phosphomethylpyrimidine kinase / thiamine-phosphate diphosphorylase: Desac_0182.

[Further reactions]
  Thiamin monophosphate => Thiamine. Thiamin monophosphate + H2O <=> Thiamine + Orthophosphate (R02135, EC 3.1.3.1). Catalysed by alkaline phosphatase: Desac_0116, Desac_0670.
  Thiamin diphosphate => Thiamin triphosphate. Thiamin diphosphate + ADP <=> Thiamin triphosphate + AMP (R11319, EC 2.7.4.3). Catalysed by adenylate kinase: Desac_1435.
  D-Glyceraldehyde 3-phosphate + Pyruvate => 1-Deoxy-D-xylulose 5-phosphate. Pyruvate + D-Glyceraldehyde 3-phosphate <=> 1-Deoxy-D-xylulose 5-phosphate + CO2 (R05636, EC 2.2.1.7). Catalysed by 1-deoxy-D-xylulose-5-phosphate synthase: Desac_0689.
  [Enzyme]-cysteine + L-Cysteine => [Enzyme]-S-sulfanylcysteine. [Enzyme]-cysteine + L-Cysteine <=> [Enzyme]-S-sulfanylcysteine + L-Alanine (R07460, EC 2.8.1.7). Catalysed by cysteine desulfurase: Desac_2071.

[Modules complete in this genome]
  Thiamine biosynthesis, archaea, AIR (+ NAD+) => TMP/TPP (M00896)
  Thiamine salvage pathway, HMP/HET => TMP (M00899)
